Tetrahydrofolate interconversion in Micromonospora nigra

Class: One-carbon metabolism. Proteins placed by automatic annotation (unreviewed entries).

Member: glycine hydroxymethyltransferase (EC 2.1.2.1). Genes: glyA (GA0070616_5195, A0A1C6T0X3)
  (6R)-5,10-methylene-5,6,7,8-tetrahydrofolate + glycine + H2O = (6S)-5,6,7,8-tetrahydrofolate + L-serine [RHEA:15481]
Member: methylenetetrahydrofolate reductase (NADH) (EC 1.5.1.54); methylenetetrahydrofolate reductase [NAD(P)H] (EC 1.5.1.20). Genes: GA0070616_0945 (A0A1C6RG51)
  (6S)-5-methyl-5,6,7,8-tetrahydrofolate + NAD(+) = (6R)-5,10-methylene-5,6,7,8-tetrahydrofolate + NADH + H(+) [RHEA:19821]
Member: methenyltetrahydrofolate cyclohydrolase (EC 3.5.4.9); methylenetetrahydrofolate dehydrogenase (NADP(+)) (EC 1.5.1.5). Genes: folD (GA0070616_1738, A0A1C6RQW3), folD (GA0070616_5489, A0A1C6T4W8)
  (6R)-5,10-methenyltetrahydrofolate + H2O = (6R)-10-formyltetrahydrofolate + H(+) [RHEA:23700]
  (6R)-5,10-methylene-5,6,7,8-tetrahydrofolate + NADP(+) = (6R)-5,10-methenyltetrahydrofolate + NADPH [RHEA:22812]
